EMBL GEMs Streptomyces cacaoi subsp cacaoi NRRL B 1220: Valine, leucine, and isoleucine metabolism
Organism: Streptomyces cacaoi subsp cacaoi NRRL B 1220
18 reactions and 17 genes.
The model file names no subsystems; reactions are grouped by the subsystem or pathway that their identifiers have in BiGG, VMH, KEGG or MetaCyc, so a group may be only a fragment of its pathway.

reaction | equation | compartment | EC | gene rule | PMID
ACLS: Acetolactate synthase | H+ + 2 Pyruvate => (S)-2-Acetolactate + CO2 | cytosol | 2.2.1.6 | (ilvN and SCA03_RS30890) or (ilvN and SCA03_RS29990) | -
KARA1: Ketol-acid reductoisomerase (2,3-dihydroxy-3-methylbutanoate) | (R)-2,3-Dihydroxy-3-methylbutanoate + Nicotinamide adenine dinucleotide phosphate <=> (S)-2-Acetolactate + H+ + Nicotinamide adenine dinucleotide phosphate - reduced | cytosol | 1.1.1.86 | ilvC | -
DHAD1: Dihydroxy-acid dehydratase (2,3-dihydroxy-3-methylbutanoate) | (R)-2,3-Dihydroxy-3-methylbutanoate => 3-Methyl-2-oxobutanoate + H2O | cytosol | 4.2.1.9 | ilvD | -
IPPS: 2-isopropylmalate synthase | 3-Methyl-2-oxobutanoate + Acetyl-CoA + H2O => 3-Carboxy-3-hydroxy-4-methylpentanoate + Coenzyme A + H+ | cytosol | 2.3.3.13 | cimA or leuA | -
IPPMIb: 2-isopropylmalate hydratase | 2-Isopropylmaleate + H2O <=> 3-Carboxy-3-hydroxy-4-methylpentanoate | cytosol | 4.2.1.33 | leuD and leuC | -
VALDHr: Valine dehydrogenase | H2O + Nicotinamide adenine dinucleotide + L-Valine <=> 3-Methyl-2-oxobutanoate + H+ + Nicotinamide adenine dinucleotide - reduced + Ammonium | cytosol | 1.4.1.23, 1.4.1.9 | SCA03_RS28445 | -
VALTA: Valine transaminase | 2-Oxoglutarate + L-Valine <=> 3-Methyl-2-oxobutanoate + L-Glutamate | cytosol | 2.6.1.6 | SCA03_RS08875 or SCA03_RS16985 or SCA03_RS30835 | -
ILETA: Isoleucine transaminase | 2-Oxoglutarate + L-Isoleucine <=> (S)-3-Methyl-2-oxopentanoate + L-Glutamate | cytosol | 2.6.1.42 | SCA03_RS08875 or SCA03_RS16985 or SCA03_RS30835 | -
LEUTA: Leucine transaminase | 2-Oxoglutarate + L-Leucine <=> 4-Methyl-2-oxopentanoate + L-Glutamate | cytosol | 2.6.1.67 | SCA03_RS16985 or SCA03_RS30835 | -
LEUTAi: Leucine transaminase (irreversible) | 4-Methyl-2-oxopentanoate + L-Glutamate => 2-Oxoglutarate + L-Leucine | cytosol | 2.6.1.67 | SCA03_RS08875 | -
LLEUDr: L leucine dehydrogenase | H2O + L-Leucine + Nicotinamide adenine dinucleotide <=> 4-Methyl-2-oxopentanoate + H+ + Nicotinamide adenine dinucleotide - reduced + Ammonium | cytosol | 1.4.1.9 | SCA03_RS28445 | -
IPMD: 3-isopropylmalate dehydrogenase | 3-Carboxy-2-hydroxy-4-methylpentanoate + Nicotinamide adenine dinucleotide => 3-Carboxy-4-methyl-2-oxopentanoate + H+ + Nicotinamide adenine dinucleotide - reduced | cytosol | 1.1.1.85 | SCA03_RS30840 | -
OMCDC: 2-Oxo-4-methyl-3-carboxypentanoate decarboxylation | 3-Carboxy-4-methyl-2-oxopentanoate + H+ => 4-Methyl-2-oxopentanoate + CO2 | cytosol | 1.1.1.85 | none (spontaneous) | -
IPPMIa: 3-isopropylmalate dehydratase | 3-Carboxy-2-hydroxy-4-methylpentanoate <=> 2-Isopropylmaleate + H2O | cytosol | 4.2.1.33 | leuD and leuC | -
THRD_L: L-threonine deaminase | L-Threonine => 2-Oxobutanoate + Ammonium | cytosol | 4.3.1.19 | ilvA or SCA03_RS10660 or SCA03_RS18265 | -
ACHBS: 2-aceto-2-hydroxybutanoate synthase | 2-Oxobutanoate + H+ + Pyruvate => (S)-2-Aceto-2-hydroxybutanoate + CO2 | cytosol | 2.2.1.6 | - | -
KARA2: Ketol-acid reductoisomerase (2-Acetolactate) | (S)-2-Aceto-2-hydroxybutanoate + H+ + Nicotinamide adenine dinucleotide phosphate - reduced <=> (R)-2,3-Dihydroxy-3-methylpentanoate + Nicotinamide adenine dinucleotide phosphate | cytosol | 1.1.1.86 | ilvC | -
DHAD2: Dihydroxy-acid dehydratase (2,3-dihydroxy-3-methylpentanoate) | (R)-2,3-Dihydroxy-3-methylpentanoate => (S)-3-Methyl-2-oxopentanoate + H2O | cytosol | 4.2.1.9 | ilvD | -